S-adenosyl-L-methionine biosynthesis in Zemynaea arenosa

Class: Amino-acid biosynthesis. Proteins placed by automatic annotation (unreviewed entries).

Sub-pathway: S-adenosyl-L-methionine from L-methionine
Step 1 of 1: methionine adenosyltransferase (EC 2.5.1.6). Genes: metK (E4L96_16550, A0A4Y9S9N1)
  L-methionine + ATP + H2O = S-adenosyl-L-methionine + phosphate + diphosphate [RHEA:21080]
